EMBL GEMs Pediococcus stilesii DSM 18001: Cysteine Metabolism
Organism: Pediococcus stilesii DSM 18001
8 reactions and 7 genes.
The model file names no subsystems; reactions are grouped by the subsystem or pathway that their identifiers have in BiGG, VMH, KEGG or MetaCyc, so a group may be only a fragment of its pathway.

- O-Acetyl-L-serine + Reduced thioredoxin + Thiosulfate ⇌ Acetate + L-Cysteine + H+ + Sulfite + Oxidized thioredoxin in the cytosol. Cysteine synthase  Thiosulfate (EC 2.5.1.47, 2.5.1.49, 4.2.99.8), no gene assigned.
- 5 H+ + 3 NADPH + Sulfite → 3 H2O + Hydrogen sulfide + 3 NADP+ in the cytosol. Sulfite reductase  NADPH2 (EC 1.8.1.2), encoded by WP_057803989.1.
- Cys-Gly + H2O → L-Cysteine + Glycine in the cytosol. Alanyl aminopeptidase (cys-gly) (EC 3.4.13.18), encoded by WP_057802468.1 or WP_057804046.1.
- ATP + GTP + H2O + Sulfate → Adenosine 5'-phosphosulfate + GDP + Phosphate + Diphosphate in the cytosol. Sulfate adenyltransferase (EC 2.7.7.4), encoded by WP_057802709.1.
- Adenosine 5'-phosphosulfate + ATP → ADP + H+ + 3'-Phosphoadenylyl sulfate in the cytosol. Adenylyl-sulfate kinase (EC 2.7.1.25), encoded by WP_057801639.1.
- 3'-Phosphoadenylyl sulfate + Reduced thioredoxin → 2 H+ + Adenosine 3',5'-bisphosphate + Sulfite + Oxidized thioredoxin in the cytosol. Phosphoadenylyl-sulfate reductase (thioredoxin) (EC 1.8.4.8), encoded by WP_057803574.1.
- H2O + Adenosine 3',5'-bisphosphate → AMP + Phosphate in the cytosol. 3',5'-bisphosphate nucleotidase (EC 3.1.3.7), no gene assigned.
- O-Acetyl-L-serine + Thiosulfate → Acetate + S-Sulfo-L-cysteine in the cytosol. O-acetyl-L-serine sulfhydrylase (EC 2.5.1.47), encoded by WP_057803321.1.